L-valine biosynthesis in Serratia ficaria

Class: Amino-acid biosynthesis. Proteins placed by automatic annotation (unreviewed entries).

Sub-pathway: L-valine from pyruvate
Step 1 of 4: acetolactate synthase (EC 2.2.1.6). Genes: ilvB_1 (SAMEA4384070_00756, A0A240AXH6), ilvI (SAMEA4384070_00772, A0A240AXW4), ilvH (SAMEA4384070_00773, A0A240AY46), ilvN (SAMEA4384070_00755, A0A240AYC2), ilvG (SAMEA4384070_04685, A0A240CDX1)
  2 pyruvate + H(+) = (2S)-2-acetolactate + CO2 [RHEA:25249]
Step 2 of 4: ketol-acid reductoisomerase (NADP(+)) (EC 1.1.1.86); ketol-acid reductoisomerase [NAD(P)(+)] (EC 1.1.1.383). Genes: ilvC (SAMEA4384070_04676, A0A240CE20)
  (2R)-2,3-dihydroxy-3-methylbutanoate + NADP(+) = (2S)-2-acetolactate + NADPH + H(+) [RHEA:22068]
  (2R,3R)-2,3-dihydroxy-3-methylpentanoate + NADP(+) = (S)-2-ethyl-2-hydroxy-3-oxobutanoate + NADPH + H(+) [RHEA:13493]
Step 3 of 4: dihydroxy-acid dehydratase (EC 4.2.1.9). Genes: ilvD_2 (SAMEA4384070_04682, A0A240CE35)
  (2R)-2,3-dihydroxy-3-methylbutanoate = 3-methyl-2-oxobutanoate + H2O [RHEA:24809]
  (2R,3R)-2,3-dihydroxy-3-methylpentanoate = (S)-3-methyl-2-oxopentanoate + H2O [RHEA:27694]
Step 4 of 4: branched-chain-amino-acid transaminase (EC 2.6.1.42). Genes: ilvE (SAMEA4384070_04683, A0A240CE41)
  L-isoleucine + 2-oxoglutarate = (S)-3-methyl-2-oxopentanoate + L-glutamate [RHEA:24801]
  L-leucine + 2-oxoglutarate = 4-methyl-2-oxopentanoate + L-glutamate [RHEA:18321]
  L-valine + 2-oxoglutarate = 3-methyl-2-oxobutanoate + L-glutamate [RHEA:24813]
